Phenylalanine, tyrosine and tryptophan biosynthesis - Penaeus monodon (black tiger shrimp)
KEGG pathway pmoo00400
Organism: Penaeus monodon (black tiger shrimp) (Eukaryotes > Animals > other Arthropods > Crustaceans)
Derived from the reference map by orthology, which does not show that the pathway is active here.
Class: Metabolism > Amino acid metabolism

Reactions
* Phenylpyruvate <=> L-Phenylalanine. L-Phenylalanine + 2-Oxoglutarate <=> Phenylpyruvate + L-Glutamate (R00694, EC 2.6.1.1, 2.6.1.5). Catalysed by tyrosine aminotransferase: 119582467; aspartate aminotransferase, cytoplasmic: Got1 (119593398); aspartate aminotransferase, mitochondrial: Got2 (119575290).
* 3-(4-Hydroxyphenyl)pyruvate <=> L-Tyrosine. L-Tyrosine + 2-Oxoglutarate <=> 3-(4-Hydroxyphenyl)pyruvate + L-Glutamate (R00734, EC 2.6.1.1, 2.6.1.5). Catalysed by tyrosine aminotransferase: 119582467; aspartate aminotransferase, cytoplasmic: Got1; aspartate aminotransferase, mitochondrial: Got2.
* L-Phenylalanine => L-Tyrosine. Tetrahydrobiopterin + L-Phenylalanine + Oxygen <=> Dihydrobiopterin + L-Tyrosine + H2O (R01795, EC 1.14.16.1). Catalysed by phenylalanine-4-hydroxylase: 119573220.
